# Pavir.1NG436700 targets (part 1 of 2)

Organism: Panicum virgatum
Source: PlantRegMap

Genes with the motif in their promoter (2994):
Pavir.9NG423700, Pavir.4KG392300, Pavir.9NG206900, Pavir.5NG144200, Pavir.1KG444900, Pavir.6KG225300, Pavir.2NG467700, Pavir.6KG374300, Pavir.7KG174500, Pavir.9NG694900, Pavir.5NG116600, Pavir.6NG048100, Pavir.9NG566300, Pavir.1NG157100, Pavir.2NG513800, Pavir.7NG343600, Pavir.1NG510000, Pavir.5KG537100, Pavir.2KG371900, Pavir.9NG123600, Pavir.5NG073700, Pavir.2KG570500, Pavir.5KG572900, Pavir.3KG208900, Pavir.9NG522800,
Pavir.5KG293600, Pavir.9NG087800, Pavir.3NG048200, Pavir.7KG115100, Pavir.3KG019300, Pavir.9NG309300, Pavir.8KG057600, Pavir.3KG259700, Pavir.1NG456600, Pavir.2NG643200, Pavir.4KG096200, Pavir.1KG415100, Pavir.2NG468800, Pavir.1NG186200, Pavir.6NG067100, Pavir.J504600, Pavir.1NG084100, Pavir.3NG008200, Pavir.5KG742800, Pavir.8NG223700, Pavir.8NG346000, Pavir.3KG443400, Pavir.7NG256600, Pavir.5KG208200, Pavir.1NG049000,
Pavir.9KG470700, Pavir.4NG055800, Pavir.1KG266600, Pavir.5KG482100, Pavir.3KG164800, Pavir.2KG560200, Pavir.1KG481900, Pavir.3NG240200, Pavir.8NG319000, Pavir.8KG200100, Pavir.4KG133100, Pavir.1KG131100, Pavir.9NG460100, Pavir.3KG135700, Pavir.4KG012400, Pavir.5KG727500, Pavir.5NG027100, Pavir.2KG121700, Pavir.5KG686000, Pavir.9NG593500, Pavir.8KG294100, Pavir.5KG745200, Pavir.7KG063300, Pavir.2KG526400, Pavir.1NG216000,
Pavir.4KG290200, Pavir.5NG636700, Pavir.5NG397800, Pavir.2NG463500, Pavir.J773900, Pavir.9KG523900, Pavir.6NG112600, Pavir.4NG197300, Pavir.5KG354500, Pavir.4KG408200, Pavir.8KG216100, Pavir.9KG025000, Pavir.3KG339800, Pavir.2KG240700, Pavir.5NG544600, Pavir.5NG359500, Pavir.9KG245800, Pavir.1NG115800, Pavir.8NG106800, Pavir.2KG119700, Pavir.J308900, Pavir.9NG134000, Pavir.7NG251200, Pavir.3NG153300, Pavir.5KG152700,
Pavir.3KG239200, Pavir.5NG213300, Pavir.4NG325300, Pavir.6KG236300, Pavir.9KG575200, Pavir.7KG230900, Pavir.6KG349500, Pavir.5KG614300, Pavir.1NG214600, Pavir.9KG239900, Pavir.4KG021400, Pavir.J297900, Pavir.2NG391900, Pavir.9NG459100, Pavir.4NG217500, Pavir.8KG338800, Pavir.7NG137000, Pavir.6KG024700, Pavir.5KG744100, Pavir.7KG113300, Pavir.4KG314100, Pavir.1KG462900, Pavir.2NG129000, Pavir.6KG188200, Pavir.J395600,
Pavir.4KG171100, Pavir.1NG454000, Pavir.1KG109500, Pavir.4NG320000, Pavir.J269700, Pavir.J005500, Pavir.J305400, Pavir.1NG108300, Pavir.5KG154400, Pavir.5KG253500, Pavir.3NG310600, Pavir.9NG332000, Pavir.3KG446900, Pavir.9KG202700, Pavir.J204400, Pavir.5KG659400, Pavir.5KG379500, Pavir.1KG129300, Pavir.5NG611200, Pavir.1NG230600, Pavir.7KG110000, Pavir.3NG080500, Pavir.J566000, Pavir.6NG323900, Pavir.2KG280200,
Pavir.9KG571800, Pavir.5KG671100, Pavir.3NG206700, Pavir.3KG163800, Pavir.4NG035400, Pavir.5NG611600, Pavir.5NG044300, Pavir.5KG534900, Pavir.5NG517200, Pavir.5KG256600, Pavir.2KG268300, Pavir.5KG039200, Pavir.7NG110800, Pavir.7NG399200, Pavir.J305200, Pavir.9KG125300, Pavir.8NG124400, Pavir.5NG200100, Pavir.5KG405100, Pavir.7KG300500, Pavir.2NG131700, Pavir.6NG248700, Pavir.5KG643900, Pavir.2KG281100, Pavir.3NG038800,
Pavir.3KG538500, Pavir.7KG106300, Pavir.2NG457000, Pavir.6KG129800, Pavir.3KG191700, Pavir.4NG016900, Pavir.2KG029500, Pavir.7KG051300, Pavir.5KG537000, Pavir.8KG202800, Pavir.4KG286000, Pavir.J570200, Pavir.1KG317200, Pavir.J078300, Pavir.J668800, Pavir.1KG481400, Pavir.2KG157700, Pavir.J527300, Pavir.9NG012100, Pavir.J111400, Pavir.1KG428700, Pavir.5KG339800, Pavir.5KG780800, Pavir.9KG640600, Pavir.1KG389400,
Pavir.4NG343000, Pavir.4NG088800, Pavir.8KG157800, Pavir.9KG576200, Pavir.7NG425000, Pavir.5KG778200, Pavir.6KG225400, Pavir.2KG362200, Pavir.J388700, Pavir.5NG501900, Pavir.7KG431600, Pavir.2KG472600, Pavir.3NG148800, Pavir.5KG341100, Pavir.5KG692700, Pavir.1NG206000, Pavir.4NG146800, Pavir.3KG379800, Pavir.2NG070900, Pavir.3KG531500, Pavir.2KG231900, Pavir.5KG430600, Pavir.9NG087500, Pavir.5NG438700, Pavir.2NG639200,
Pavir.7KG020600, Pavir.5NG104300, Pavir.5KG247600, Pavir.8KG245700, Pavir.5NG053500, Pavir.2NG443500, Pavir.6KG037800, Pavir.1NG259800, Pavir.3KG104900, Pavir.9NG326700, Pavir.6NG224100, Pavir.4NG289500, Pavir.J402200, Pavir.3KG555300, Pavir.2NG533400, Pavir.7KG249900, Pavir.4KG316700, Pavir.8NG312300, Pavir.9NG282100, Pavir.2NG480400, Pavir.2NG097800, Pavir.5NG303600, Pavir.J371700, Pavir.7NG355800, Pavir.3NG166500,
Pavir.6NG256000, Pavir.J217000, Pavir.5KG677500, Pavir.9KG143900, Pavir.4NG061300, Pavir.7NG100100, Pavir.9NG642300, Pavir.7NG268800, Pavir.7NG074600, Pavir.2NG592900, Pavir.8NG203500, Pavir.1NG488100, Pavir.5NG025600, Pavir.J401200, Pavir.5NG284800, Pavir.5NG496700, Pavir.5KG248600, Pavir.4NG093300, Pavir.3KG453000, Pavir.4NG077000, Pavir.6NG220900, Pavir.9NG124500, Pavir.9NG472700, Pavir.2KG175200, Pavir.8NG021100,
Pavir.9NG150500, Pavir.3NG276700, Pavir.6KG236100, Pavir.1NG527100, Pavir.9KG125100, Pavir.6NG201700, Pavir.4NG024000, Pavir.2NG231300, Pavir.8KG205400, Pavir.9KG552300, Pavir.9NG673200, Pavir.1KG170200, Pavir.4KG214000, Pavir.3KG121100, Pavir.J616300, Pavir.6NG079500, Pavir.6KG340200, Pavir.2NG628100, Pavir.6KG248900, Pavir.8KG082700, Pavir.9NG313500, Pavir.2NG161200, Pavir.1KG386500, Pavir.9KG156200, Pavir.3KG043300,
Pavir.3NG283000, Pavir.9KG221500, Pavir.2NG235300, Pavir.8NG032700, Pavir.9KG138400, Pavir.1KG222200, Pavir.8NG289100, Pavir.1NG433200, Pavir.9NG352200, Pavir.8KG347500, Pavir.9NG412400, Pavir.3NG248200, Pavir.6KG131200, Pavir.9NG159400, Pavir.5KG493500, Pavir.9KG475800, Pavir.7KG320100, Pavir.9KG268000, Pavir.3KG034500, Pavir.J137800, Pavir.9NG218500, Pavir.1NG398000, Pavir.5KG352600, Pavir.7NG223200, Pavir.8KG047400,
Pavir.1KG475600, Pavir.9NG674300, Pavir.5NG347100, Pavir.7KG289800, Pavir.7NG201600, Pavir.5KG366600, Pavir.5KG092700, Pavir.7NG036900, Pavir.J399800, Pavir.1KG136300, Pavir.2NG483200, Pavir.3KG119700, Pavir.5KG331100, Pavir.5NG321500, Pavir.4NG225200, Pavir.9NG223500, Pavir.5NG237300, Pavir.9KG635500, Pavir.8KG285000, Pavir.3KG275800, Pavir.6NG242200, Pavir.2KG530800, Pavir.2KG223200, Pavir.5KG016600, Pavir.1NG561700,
Pavir.3KG480000, Pavir.3KG074600, Pavir.5KG425000, Pavir.9NG106000, Pavir.3NG065200, Pavir.3KG333300, Pavir.1NG097300, Pavir.9NG406300, Pavir.1KG395700, Pavir.9KG502400, Pavir.9KG579900, Pavir.6NG357900, Pavir.5NG340400, Pavir.3KG194800, Pavir.J378900, Pavir.1KG325000, Pavir.3NG060700, Pavir.4KG041400, Pavir.9KG451200, Pavir.1KG077300, Pavir.3KG254700, Pavir.5KG011100, Pavir.8KG088000, Pavir.5NG552400, Pavir.9KG204300,
Pavir.3NG222400, Pavir.7NG066400, Pavir.9NG169700, Pavir.5KG156200, Pavir.9NG323000, Pavir.6KG394900, Pavir.7NG050400, Pavir.2NG180100, Pavir.1KG183700, Pavir.4KG080300, Pavir.8KG154200, Pavir.2NG027700, Pavir.1KG222600, Pavir.5NG509900, Pavir.5NG070600, Pavir.9KG293100, Pavir.1NG020600, Pavir.J660000, Pavir.5NG028200, Pavir.4NG098400, Pavir.9NG262000, Pavir.3NG059000, Pavir.7NG233400, Pavir.1NG507500, Pavir.3NG130400,
Pavir.5NG423400, Pavir.7KG319100, Pavir.9NG137800, Pavir.3KG070900, Pavir.9NG316200, Pavir.9KG019100, Pavir.7NG140900, Pavir.5KG653100, Pavir.9NG507100, Pavir.8KG300700, Pavir.6KG409400, Pavir.J642100, Pavir.2KG381100, Pavir.2NG371800, Pavir.9NG390900, Pavir.7KG317800, Pavir.1NG461900, Pavir.5KG520600, Pavir.3KG173700, Pavir.7KG349300, Pavir.1NG230300, Pavir.9NG295900, Pavir.9KG432600, Pavir.J286100, Pavir.7NG026200,
Pavir.5KG615300, Pavir.9NG017600, Pavir.9NG707700, Pavir.J084400, Pavir.6KG340600, Pavir.5NG551500, Pavir.3KG458700, Pavir.9NG307500, Pavir.8KG199100, Pavir.9KG301900, Pavir.5NG376700, Pavir.2KG203900, Pavir.2NG512300, Pavir.2KG270700, Pavir.9NG017900, Pavir.3NG086500, Pavir.8KG157900, Pavir.5KG034100, Pavir.1NG059500, Pavir.5NG069700, Pavir.4NG106500, Pavir.6NG180000, Pavir.J045500, Pavir.9KG381600, Pavir.8KG392400,
Pavir.2KG432500, Pavir.7KG129000, Pavir.6NG243900, Pavir.5KG256800, Pavir.2KG595100, Pavir.5KG407100, Pavir.4KG011600, Pavir.5NG117300, Pavir.8NG118200, Pavir.8KG099000, Pavir.9KG470400, Pavir.8NG203800, Pavir.3KG143800, Pavir.3NG172300, Pavir.2NG272400, Pavir.8NG332100, Pavir.6KG398700, Pavir.7NG352400, Pavir.3NG302600, Pavir.2NG349900, Pavir.9NG153200, Pavir.7KG136200, Pavir.3KG364200, Pavir.4NG195000, Pavir.7KG017100,
Pavir.7NG335700, Pavir.2KG299100, Pavir.5KG461800, Pavir.4NG148500, Pavir.7KG117700, Pavir.6KG119000, Pavir.7KG122300, Pavir.6NG185500, Pavir.8NG348700, Pavir.4KG022300, Pavir.3KG293500, Pavir.3NG039900, Pavir.1KG355300, Pavir.2NG375300, Pavir.8KG368000, Pavir.4NG008500, Pavir.2NG380000, Pavir.9KG525000, Pavir.2NG262900, Pavir.8KG311700, Pavir.1NG437900, Pavir.3NG201500, Pavir.1NG235800, Pavir.2KG392800, Pavir.4NG164100,
Pavir.8NG074900, Pavir.4NG155100, Pavir.3KG463600, Pavir.2KG390700, Pavir.5NG356600, Pavir.1NG247500, Pavir.1KG456400, Pavir.1NG194800, Pavir.8KG299100, Pavir.9NG432200, Pavir.2KG204900, Pavir.1KG528300, Pavir.5KG587500, Pavir.7NG320700, Pavir.3NG207400, Pavir.8KG086900, Pavir.4NG184200, Pavir.1NG332500, Pavir.5NG546600, Pavir.3KG380500, Pavir.3KG216100, Pavir.4KG212400, Pavir.6NG345000, Pavir.4NG160000, Pavir.7NG373200,
Pavir.2KG195200, Pavir.7NG118400, Pavir.9NG689500, Pavir.9NG659900, Pavir.9NG291600, Pavir.4NG076200, Pavir.5NG214600, Pavir.4NG027000, Pavir.2NG413100, Pavir.2KG145600, Pavir.9NG740500, Pavir.1KG051800, Pavir.9KG326200, Pavir.4NG083500, Pavir.4KG044900, Pavir.2NG335900, Pavir.5KG609500, Pavir.3NG169400, Pavir.4NG000600, Pavir.3KG313800, Pavir.J489700, Pavir.7NG284400, Pavir.1KG104000, Pavir.4KG007400, Pavir.4KG083500,
Pavir.7KG129500, Pavir.J288500, Pavir.9NG507000, Pavir.2NG106600, Pavir.9NG445800, Pavir.2KG123800, Pavir.6NG299000, Pavir.9NG089000, Pavir.6NG170800, Pavir.1NG355700, Pavir.7KG375000, Pavir.1NG488500, Pavir.1KG517500, Pavir.2KG109900, Pavir.6NG105700, Pavir.2NG061900, Pavir.J624800, Pavir.9KG475900, Pavir.5NG529800, Pavir.4NG148300, Pavir.1KG396700, Pavir.9NG433800, Pavir.8NG277200, Pavir.5NG536100, Pavir.6NG240900,
Pavir.2NG156100, Pavir.9KG638100, Pavir.1KG104700, Pavir.8KG108900, Pavir.6NG277500, Pavir.9KG101900, Pavir.8KG290300, Pavir.5NG499700, Pavir.1KG325100, Pavir.3KG246900, Pavir.7NG334900, Pavir.7NG035700, Pavir.5NG430000, Pavir.3NG022300, Pavir.7KG170600, Pavir.1KG119800, Pavir.2KG440700, Pavir.7NG059100, Pavir.3KG137500, Pavir.7NG330300, Pavir.7NG410400, Pavir.J720300, Pavir.5NG587400, Pavir.3NG037100, Pavir.8KG262500,
Pavir.J417700, Pavir.4KG222600, Pavir.9NG122600, Pavir.1NG483200, Pavir.1NG311600, Pavir.J040600, Pavir.9NG828900, Pavir.2NG105500, Pavir.7KG430500, Pavir.6NG015100, Pavir.4KG274700, Pavir.8KG304300, Pavir.6NG289900, Pavir.4KG193600, Pavir.4NG035900, Pavir.9NG316800, Pavir.6NG349600, Pavir.5KG152600, Pavir.9KG639400, Pavir.9NG729400, Pavir.1NG498500, Pavir.8KG073200, Pavir.7NG108800, Pavir.2KG073400, Pavir.J027000,
Pavir.9NG111800, Pavir.2NG504700, Pavir.7NG164600, Pavir.8KG244000, Pavir.1NG292300, Pavir.1KG207400, Pavir.5KG668800, Pavir.4NG270200, Pavir.9NG264200, Pavir.3NG073900, Pavir.6KG149200, Pavir.5KG448600, Pavir.6KG143600, Pavir.J486000, Pavir.3KG547900, Pavir.2NG170600, Pavir.8KG043000, Pavir.9KG203800, Pavir.7NG229600, Pavir.5NG082700, Pavir.9KG203000, Pavir.J307700, Pavir.9NG218900, Pavir.J130800, Pavir.2KG180200,
Pavir.1KG512300, Pavir.1KG111300, Pavir.3KG312100, Pavir.5NG291800, Pavir.9KG028900, Pavir.7KG290800, Pavir.5NG393700, Pavir.2KG105800, Pavir.5NG228700, Pavir.9NG596700, Pavir.J260600, Pavir.3NG150500, Pavir.1KG028600, Pavir.1NG376900, Pavir.2KG146400, Pavir.6NG016600, Pavir.7NG443900, Pavir.9NG164600, Pavir.5KG410700, Pavir.J191100, Pavir.2NG583100, Pavir.7NG043600, Pavir.7NG073600, Pavir.4NG132400, Pavir.2KG272500,
Pavir.5KG669400, Pavir.9NG080600, Pavir.2KG538500, Pavir.5KG540400, Pavir.4NG132000, Pavir.9KG472700, Pavir.6NG137500, Pavir.1KG008000, Pavir.3KG084200, Pavir.2KG153700, Pavir.8NG154200, Pavir.9NG672400, Pavir.5NG526500, Pavir.5KG489900, Pavir.2NG645300, Pavir.2NG556500, Pavir.9KG191000, Pavir.2NG178300, Pavir.4KG044100, Pavir.8KG365200, Pavir.7KG138500, Pavir.8KG022700, Pavir.2KG387400, Pavir.2NG546000, Pavir.8KG155300,
Pavir.7KG268600, Pavir.8KG293300, Pavir.6KG235700, Pavir.5KG603400, Pavir.9NG271300, Pavir.2NG186000, Pavir.2NG035800, Pavir.7NG002800, Pavir.9KG380700, Pavir.1NG223700, Pavir.2NG427100, Pavir.9NG452100, Pavir.3NG154700, Pavir.3KG295700, Pavir.2KG167200, Pavir.3KG166600, Pavir.9NG100300, Pavir.2NG106800, Pavir.9NG266100, Pavir.6KG414900, Pavir.J670300, Pavir.9NG707500, Pavir.9NG273700, Pavir.2NG285200, Pavir.1NG392200,
Pavir.1KG551000, Pavir.4KG101100, Pavir.6NG112500, Pavir.6NG073800, Pavir.9KG606800, Pavir.9NG272100, Pavir.7NG289500, Pavir.8NG333600, Pavir.2NG649900, Pavir.7KG140000, Pavir.7KG362300, Pavir.7NG288300, Pavir.9KG133200, Pavir.6NG249900, Pavir.9KG601600, Pavir.5NG484400, Pavir.9KG642000, Pavir.8NG077400, Pavir.9NG347800, Pavir.5KG230000, Pavir.8NG259900, Pavir.9NG362100, Pavir.5KG657600, Pavir.9KG016400, Pavir.8KG068400,
Pavir.5NG004500, Pavir.2NG458400, Pavir.2NG255600, Pavir.9NG477400, Pavir.9KG149000, Pavir.9KG170700, Pavir.6KG226100, Pavir.2NG104400, Pavir.1NG353000, Pavir.4NG157600, Pavir.9NG620800, Pavir.J337500, Pavir.1NG456000, Pavir.5NG208900, Pavir.2NG436500, Pavir.6KG097300, Pavir.9NG704700, Pavir.5NG010900, Pavir.5KG302200, Pavir.5NG589800, Pavir.9KG289200, Pavir.2KG037800, Pavir.8NG140800, Pavir.2NG456000, Pavir.4KG077300,
Pavir.3KG440700, Pavir.1KG486200, Pavir.8KG180900, Pavir.4KG074100, Pavir.5NG414300, Pavir.3KG357800, Pavir.5NG643000, Pavir.1NG320500, Pavir.9KG389000, Pavir.2KG511400, Pavir.9NG587400, Pavir.9KG185500, Pavir.8NG195100, Pavir.7NG171900, Pavir.2NG130200, Pavir.5KG360300, Pavir.2KG521800, Pavir.2KG433700, Pavir.3KG249400, Pavir.3KG314900, Pavir.5KG703200, Pavir.1NG367500, Pavir.7NG316500, Pavir.7NG243900, Pavir.9NG631800,
Pavir.5NG632800, Pavir.2NG648200, Pavir.3KG458600, Pavir.9NG073700, Pavir.9KG053500, Pavir.1KG476200, Pavir.5NG213900, Pavir.8NG200700, Pavir.2NG419900, Pavir.7NG138200, Pavir.1NG356200, Pavir.3NG318300, Pavir.2NG071800, Pavir.9NG183700, Pavir.6NG069000, Pavir.3NG260100, Pavir.2KG143100, Pavir.2KG071700, Pavir.3KG443300, Pavir.1NG564100, Pavir.5KG578200, Pavir.9KG563300, Pavir.J405600, Pavir.7NG105300, Pavir.7NG262700,
Pavir.6KG109300, Pavir.9NG357700, Pavir.5KG663700, Pavir.4NG071600, Pavir.5KG076400, Pavir.1KG517300, Pavir.1KG310300, Pavir.4NG004700, Pavir.J550800, Pavir.4KG102600, Pavir.1NG127000, Pavir.7KG392700, Pavir.9KG246800, Pavir.9NG535100, Pavir.3NG144500, Pavir.5KG117500, Pavir.J340400, Pavir.J182400, Pavir.6NG348300, Pavir.5NG096800, Pavir.2NG363900, Pavir.9KG628200, Pavir.5KG539700, Pavir.5KG727600, Pavir.1KG510400,
Pavir.9KG538100, Pavir.J059200, Pavir.2NG651800, Pavir.9KG103600, Pavir.6NG076700, Pavir.9NG739800, Pavir.5KG604800, Pavir.8NG093500, Pavir.3KG289500, Pavir.4NG102400, Pavir.2NG112600, Pavir.3KG340200, Pavir.1KG323900, Pavir.2KG113700, Pavir.2NG533500, Pavir.3KG117000, Pavir.1KG081600, Pavir.8NG079400, Pavir.4KG069600, Pavir.5NG216900, Pavir.1KG386300, Pavir.8NG047000, Pavir.7KG272900, Pavir.8NG036100, Pavir.9NG262700,
Pavir.4NG086100, Pavir.7KG263600, Pavir.5NG173800, Pavir.3KG565400, Pavir.4KG000800, Pavir.1NG410100, Pavir.6NG147500, Pavir.1KG019500, Pavir.6KG078500, Pavir.9NG689200, Pavir.9NG057900, Pavir.1KG369200, Pavir.4NG108500, Pavir.9NG467500, Pavir.5KG357700, Pavir.3NG322400, Pavir.2KG166800, Pavir.5NG512800, Pavir.9NG149200, Pavir.7KG284700, Pavir.9NG731100, Pavir.7NG326500, Pavir.1KG379600, Pavir.1KG556800, Pavir.3NG052400,
Pavir.4NG018400, Pavir.J062500, Pavir.7KG111800, Pavir.6KG032800, Pavir.2KG131600, Pavir.2NG575900, Pavir.1NG250300, Pavir.5NG485100, Pavir.8KG242100, Pavir.5NG612000, Pavir.3NG050200, Pavir.8NG229100, Pavir.4KG048100, Pavir.5KG156100, Pavir.2KG218200, Pavir.8NG087300, Pavir.1NG075400, Pavir.8NG051300, Pavir.2NG532800, Pavir.7NG414800, Pavir.9KG142600, Pavir.8NG020000, Pavir.4KG043500, Pavir.3KG564500, Pavir.9NG339800,
Pavir.5NG258200, Pavir.7NG103400, Pavir.2KG177200, Pavir.4NG023300, Pavir.9NG577800, Pavir.J636900, Pavir.5KG362900, Pavir.4NG320100, Pavir.J382600, Pavir.2NG270700, Pavir.1NG240300, Pavir.J361400, Pavir.9NG017400, Pavir.8NG333500, Pavir.9KG097300, Pavir.4KG178700, Pavir.7NG218200, Pavir.5KG545100, Pavir.4KG181400, Pavir.6NG185200, Pavir.9KG477000, Pavir.9KG269500, Pavir.9NG690600, Pavir.1NG411900, Pavir.2KG180400,
Pavir.1NG488600, Pavir.9NG239100, Pavir.2KG058100, Pavir.5NG542000, Pavir.9NG707600, Pavir.5KG086500, Pavir.9KG420200, Pavir.3KG450000, Pavir.2KG270100, Pavir.8NG187500, Pavir.6NG358300, Pavir.3KG077200, Pavir.7KG098600, Pavir.2NG528300, Pavir.7NG003900, Pavir.3KG164100, Pavir.8NG014900, Pavir.3KG414700, Pavir.5KG445200, Pavir.3KG049200, Pavir.9NG562300, Pavir.5NG006100, Pavir.6NG172000, Pavir.7NG273100, Pavir.8KG023800,
Pavir.J610900, Pavir.4KG215300, Pavir.3KG117400, Pavir.9NG661000, Pavir.5NG573200, Pavir.6KG118100, Pavir.3NG220600, Pavir.2NG214100, Pavir.5KG316400, Pavir.4KG080800, Pavir.1NG555300, Pavir.2NG118300, Pavir.5NG046300, Pavir.9NG801800, Pavir.3NG282100, Pavir.9KG436700, Pavir.7KG285200, Pavir.9NG297100, Pavir.2KG481700, Pavir.8KG141200, Pavir.9KG372700, Pavir.7KG142100, Pavir.7NG375700, Pavir.9NG655100, Pavir.4NG089300,
Pavir.6NG297700, Pavir.5NG084000, Pavir.4NG082000, Pavir.9NG119800, Pavir.7KG278400, Pavir.8NG167000, Pavir.5NG546200, Pavir.4KG065000, Pavir.9NG832500, Pavir.5KG450500, Pavir.4NG341700, Pavir.2NG372500, Pavir.1NG031400, Pavir.4KG162500, Pavir.J298900, Pavir.5KG749000, Pavir.5KG039100, Pavir.J564900, Pavir.5KG575300, Pavir.1KG315600, Pavir.7KG045100, Pavir.8KG213300, Pavir.2NG192700, Pavir.4KG064900, Pavir.9NG680800,
Pavir.2NG643500, Pavir.7NG133000, Pavir.6NG030800, Pavir.2KG159500, Pavir.1KG501700, Pavir.2KG272600, Pavir.2NG241200, Pavir.8NG183700, Pavir.7KG010200, Pavir.9KG575300, Pavir.J135200, Pavir.3NG012100, Pavir.J263400, Pavir.6NG085100, Pavir.1NG233700, Pavir.9NG161300, Pavir.1NG451300, Pavir.3KG370000, Pavir.2NG607800, Pavir.2KG385700, Pavir.5KG359800, Pavir.9NG714900, Pavir.1NG300600, Pavir.2KG157300, Pavir.6KG392200,
Pavir.1KG154100, Pavir.9NG198600, Pavir.2NG552000, Pavir.2NG320300, Pavir.1NG362200, Pavir.1NG066000, Pavir.5NG091700, Pavir.4KG122800, Pavir.7KG281800, Pavir.8KG371500, Pavir.1KG246400, Pavir.4KG216500, Pavir.3KG213700, Pavir.3KG313900, Pavir.1NG240900, Pavir.5KG557900, Pavir.1KG214900, Pavir.8NG022100, Pavir.7KG236700, Pavir.2NG134300, Pavir.2KG229100, Pavir.1KG444200, Pavir.5KG424700, Pavir.3KG290000, Pavir.1NG433300,
Pavir.9KG404600, Pavir.3NG027800, Pavir.3NG252100, Pavir.5NG002600, Pavir.5NG154300, Pavir.2NG473900, Pavir.9NG183600, Pavir.2NG480200, Pavir.1NG157400, Pavir.2NG111300, Pavir.1NG411800, Pavir.2KG002600, Pavir.9NG190000, Pavir.3NG245600, Pavir.9NG418100, Pavir.1KG484000, Pavir.4KG381300, Pavir.5KG623700, Pavir.1KG332900, Pavir.7NG386800, Pavir.9NG766400, Pavir.9KG297400, Pavir.1NG558400, Pavir.9KG244100, Pavir.2KG047400,
Pavir.2KG228100, Pavir.3KG004700, Pavir.J618200, Pavir.5KG108800, Pavir.5KG067700, Pavir.5KG582500, Pavir.J333400, Pavir.3KG545000, Pavir.1KG426000, Pavir.2KG266900, Pavir.5KG028900, Pavir.1KG177700, Pavir.2KG507800, Pavir.5NG616300, Pavir.9NG415300, Pavir.7KG297500, Pavir.7NG365100, Pavir.1NG446500, Pavir.9NG567200, Pavir.6KG154400, Pavir.2NG118500, Pavir.4NG166500, Pavir.7KG183700, Pavir.9NG082700, Pavir.J468600,
Pavir.1NG333400, Pavir.2NG020700, Pavir.4KG310400, Pavir.J420100, Pavir.3KG262400, Pavir.9NG772200, Pavir.7NG413000, Pavir.7KG000400, Pavir.3KG496100, Pavir.1KG552600, Pavir.J583200, Pavir.8NG172400, Pavir.2NG275300, Pavir.2NG407800, Pavir.3KG266500, Pavir.5KG157800, Pavir.3NG046600, Pavir.4NG134700, Pavir.5KG622400, Pavir.7KG159800, Pavir.8KG396900, Pavir.7KG308600, Pavir.2KG451000, Pavir.1KG262200, Pavir.3NG286000,
Pavir.1NG011400, Pavir.1KG018200, Pavir.5KG083600, Pavir.5NG578500, Pavir.8NG044200, Pavir.8NG082500, Pavir.5KG092500, Pavir.5KG461600, Pavir.5KG285300, Pavir.9NG108900, Pavir.5NG411600, Pavir.1KG547900, Pavir.6KG249800, Pavir.3NG116600, Pavir.1NG066800, Pavir.7KG055200, Pavir.5NG247000, Pavir.3KG004200, Pavir.1KG451300, Pavir.2NG047300, Pavir.9KG105500, Pavir.6KG316800, Pavir.6KG032700, Pavir.7NG411100, Pavir.7NG355500,
Pavir.5NG505300, Pavir.4KG260900, Pavir.9KG025200, Pavir.6KG272200, Pavir.2NG447100, Pavir.9KG438600, Pavir.5KG621200, Pavir.9KG019200, Pavir.8NG105000, Pavir.1KG303900, Pavir.9NG471600, Pavir.3KG280400, Pavir.2NG026000, Pavir.9KG129700, Pavir.7KG169900, Pavir.1KG073200, Pavir.1KG316300, Pavir.3KG494500, Pavir.2KG426000, Pavir.5NG284500, Pavir.1NG119100, Pavir.2NG352700, Pavir.3KG503300, Pavir.3KG250900, Pavir.3NG003700,
Pavir.1NG467900, Pavir.5KG389300, Pavir.9NG504800, Pavir.3KG253400, Pavir.5KG240300, Pavir.3NG085100, Pavir.3KG159700, Pavir.8KG265800, Pavir.9NG104600, Pavir.6NG238600, Pavir.3KG453100, Pavir.9NG356900, Pavir.J725500, Pavir.4NG154900, Pavir.5NG611300, Pavir.5KG768600, Pavir.8KG350300, Pavir.7KG434500, Pavir.7NG439800, Pavir.4NG237400, Pavir.J474000, Pavir.6KG106300, Pavir.2KG040400, Pavir.1KG461400, Pavir.4KG124800,
Pavir.1NG388900, Pavir.7NG224400, Pavir.1NG304000, Pavir.9NG194100, Pavir.5NG273700, Pavir.1NG336200, Pavir.7NG435000, Pavir.5NG617300, Pavir.1NG097200, Pavir.5KG058000, Pavir.1NG522100, Pavir.6NG259900, Pavir.2KG035700, Pavir.2NG296400, Pavir.1NG535900, Pavir.1KG029900, Pavir.7NG183700, Pavir.7KG154100, Pavir.2KG204300, Pavir.5KG126400, Pavir.2NG607600, Pavir.2NG468400, Pavir.3NG292400, Pavir.4NG172800, Pavir.9KG026600,
Pavir.2KG566000, Pavir.5KG761300, Pavir.2KG024800, Pavir.3NG097600, Pavir.4KG040000, Pavir.6KG190700, Pavir.9NG163300, Pavir.3KG486800, Pavir.1KG402900, Pavir.6KG291500, Pavir.7KG350300, Pavir.5NG056300, Pavir.5KG579700, Pavir.7NG164000, Pavir.9NG093600, Pavir.6KG245800, Pavir.2NG327100, Pavir.5KG522400, Pavir.8NG003900, Pavir.8KG200000, Pavir.5NG081900, Pavir.8KG185100, Pavir.7NG074000, Pavir.3KG406200, Pavir.J000200,
Pavir.1NG294700, Pavir.2NG510500, Pavir.4NG290100, Pavir.7KG370000, Pavir.4NG085700, Pavir.5NG470400, Pavir.2KG058500, Pavir.5NG403700, Pavir.J611200, Pavir.2NG025800, Pavir.9NG106900, Pavir.9KG552100, Pavir.4NG083600, Pavir.8NG073300, Pavir.1NG042500, Pavir.3NG318400, Pavir.3NG142400, Pavir.4KG191900, Pavir.6KG134800, Pavir.J706800, Pavir.5KG216400, Pavir.2NG136700, Pavir.9NG280200, Pavir.4KG037500, Pavir.5KG189200,
Pavir.5KG138800, Pavir.6NG129400, Pavir.7NG200600, Pavir.5NG340900, Pavir.4NG321100, Pavir.3NG131500, Pavir.J008800, Pavir.2NG044000, Pavir.9NG322100, Pavir.4KG064300, Pavir.9NG477100, Pavir.5KG602000, Pavir.7NG329400, Pavir.7NG226200, Pavir.4KG400000, Pavir.6NG278800, Pavir.5KG078100, Pavir.J232800, Pavir.5KG768400, Pavir.3KG216200, Pavir.2KG436800, Pavir.J354700, Pavir.2KG226400, Pavir.2KG565400, Pavir.7NG410100,
Pavir.6KG284800, Pavir.3NG323000, Pavir.7KG016100, Pavir.8NG143100, Pavir.8NG288000, Pavir.1NG192100, Pavir.4NG011300, Pavir.9KG115700, Pavir.6NG049300, Pavir.4NG037200, Pavir.9KG427000, Pavir.1KG439100, Pavir.9KG021600, Pavir.2KG490500, Pavir.5KG074800, Pavir.5KG160800, Pavir.5KG460900, Pavir.1KG321200, Pavir.6KG256000, Pavir.7NG414900, Pavir.7KG414600, Pavir.J720400, Pavir.5NG002800, Pavir.9KG068500, Pavir.7KG103000,
Pavir.3KG347400, Pavir.9KG000800, Pavir.1KG023300, Pavir.9KG323600, Pavir.3KG181700, Pavir.2KG229900, Pavir.6KG195600, Pavir.7NG164200, Pavir.2NG437600, Pavir.3KG265800, Pavir.5KG386800, Pavir.J510400, Pavir.4KG327200, Pavir.9NG680900, Pavir.6KG084900, Pavir.7NG336800, Pavir.6NG038500, Pavir.6KG279900, Pavir.9KG095400, Pavir.6NG176400, Pavir.3KG524000, Pavir.1NG539600, Pavir.8KG028400, Pavir.8KG264600, Pavir.9NG564600,
Pavir.2NG650400, Pavir.9KG175700, Pavir.6NG297000, Pavir.5NG027200, Pavir.5NG585000, Pavir.4NG228400, Pavir.1KG416700, Pavir.5NG025000, Pavir.9KG246000, Pavir.9NG067300, Pavir.9NG229800, Pavir.2NG560800, Pavir.2KG553600, Pavir.6NG179100, Pavir.7KG435100, Pavir.7KG007100, Pavir.3KG071100, Pavir.2NG352400, Pavir.2KG129600, Pavir.5NG344500, Pavir.5NG294500, Pavir.9NG550200, Pavir.9KG314900, Pavir.8NG130900, Pavir.4KG193300,
Pavir.5KG745600, Pavir.1NG060300, Pavir.5NG162600, Pavir.5KG429200, Pavir.2KG367100, Pavir.2NG054100, Pavir.5NG034400, Pavir.1KG390100, Pavir.J544500, Pavir.8NG320600, Pavir.8NG016600, Pavir.1NG525600, Pavir.2NG020300, Pavir.9NG248800, Pavir.5KG636400, Pavir.J459900, Pavir.9KG422900, Pavir.7NG362500, Pavir.J709700, Pavir.8NG211900, Pavir.8NG004800, Pavir.3NG078700, Pavir.2NG256300, Pavir.6KG305300, Pavir.8KG008200,
Pavir.5KG443800, Pavir.7KG091400, Pavir.9NG794900, Pavir.5KG549400, Pavir.2NG352500, Pavir.5NG030000, Pavir.5KG520700, Pavir.6KG035900, Pavir.8KG221000, Pavir.8KG087100, Pavir.3NG264200, Pavir.4KG150700, Pavir.J581900, Pavir.3KG003200, Pavir.2KG594400, Pavir.1NG427700, Pavir.5NG495000, Pavir.7NG025100, Pavir.1KG504900, Pavir.3NG280900, Pavir.3NG145000, Pavir.9KG495700, Pavir.4NG314500, Pavir.8NG133300, Pavir.J045300,
Pavir.5KG394500, Pavir.3NG215800, Pavir.J353400, Pavir.3KG270300, Pavir.2NG139700, Pavir.1NG344500, Pavir.1NG405300, Pavir.5NG105400, Pavir.3KG267000, Pavir.5NG514300, Pavir.3KG460000, Pavir.1NG506000, Pavir.9KG351300, Pavir.J053300, Pavir.1KG004100, Pavir.2NG202500, Pavir.9NG430900, Pavir.9KG272900, Pavir.5NG552900, Pavir.9NG656200, Pavir.5NG002200, Pavir.2KG218300, Pavir.7KG237800, Pavir.1NG235200, Pavir.6KG034600,
Pavir.5NG065800, Pavir.1NG089000, Pavir.9NG582500, Pavir.9KG184600, Pavir.9NG095600, Pavir.7KG407700, Pavir.1NG087100, Pavir.5NG122400, Pavir.1NG143800, Pavir.9NG593600, Pavir.4KG408100, Pavir.2NG588000, Pavir.9NG103000, Pavir.5KG725700, Pavir.4NG253900, Pavir.4NG313300, Pavir.2KG461200, Pavir.6KG359600, Pavir.8KG366000, Pavir.5NG497500, Pavir.4NG054900, Pavir.J240400, Pavir.4KG064500, Pavir.5NG033000, Pavir.2KG016300
